Biosynthesis of amino acids in Saccharomyces cerevisiae S288C
Subsystem of allMatrix (Yeast-Species-GEMs, otherchanges), a genome-scale metabolic model of Saccharomyces cerevisiae S288C. It holds 137 reactions and 124 genes.

reaction | equation | compartment | EC | gene rule | PMID
2-deoxy-D-arabino-heptulosonate 7-phosphate synthetase | D-erythrose 4-phosphate + H2O + phosphoenolpyruvate => 7-phospho-2-dehydro-3-deoxy-D-arabino-heptonic acid + phosphate | mitochondrion | 2.5.1.54 | ARO3 or ARO4 | -
2-methylcitrate synthase | H2O + oxaloacetate + propionyl-CoA => 2-methylcitrate + CoA + H+ | mitochondrion | 2.3.3.1 | CIT3 | -
2-oxo-4-methyl-3-carboxypentanoate decarboxylation | (2S)-2-isopropyl-3-oxosuccinate + H+ => 4-methyl-2-oxopentanoate + CO2 | mitochondrion | 2.6.1.42 | BAT1 | -
leucine transaminase | 2-oxoglutarate + L-leucine <=> 4-methyl-2-oxopentanoate + L-glutamate | mitochondrion | 2.6.1.42 | BAT1 | -
acteylornithine transaminase | 2-acetamido-5-oxopentanoate + L-glutamate => 2-oxoglutarate + N(2)-acetyl-L-ornithine | mitochondrion | 2.6.1.11 | ARG8 | -
isoleucine transaminase | 2-oxoglutarate + L-isoleucine <=> (S)-3-methyl-2-oxopentanoate + L-glutamate | mitochondrion | 2.6.1.42 | BAT1 | -
aspartate transaminase | L-glutamate + oxaloacetate => 2-oxoglutarate + L-aspartate | mitochondrion | 2.6.1.1 | AAT1 | -
L-alanine transaminase | 2-oxoglutarate + L-alanine <=> L-glutamate + pyruvate | mitochondrion | 2.6.1.2 | ALT1 | -
N-acteylglutamate synthase | acetyl-CoA + L-glutamate <=> CoA + H+ + N-acetyl-L-glutamate | mitochondrion | 2.3.1.1, 2.3.1.35 | ARG2 or ARG7 | -
acetylglutamate kinase | ATP + N-acetyl-L-glutamate => ADP + N-acetyl-L-gamma-glutamyl phosphate | mitochondrion | 1.2.1.38, 2.7.2.8 | ARG56 | -
N-acetyl-g-glutamyl-phosphate reductase | H+ + N-acetyl-L-gamma-glutamyl phosphate + NADPH => 2-acetamido-5-oxopentanoate + NADP(+) + phosphate | mitochondrion | 1.2.1.38, 2.7.2.8 | ARG56 | -
isocitrate dehydrogenase | isocitrate + NADP(+) => 2-oxoglutarate + CO2 + NADPH | mitochondrion | 1.1.1.42 | IDP1 | -
L-erythro-4-hydroxyglutamate:2-oxoglutarate aminotransferase | 2-oxoglutarate + erythro-4-hydroxy-L-glutamic acid => 4-hydroxy-2-oxoglutarate + L-glutamate | mitochondrion | 2.6.1.1 | AAT1 | -
ornithine transacetylase | L-glutamate + N(2)-acetyl-L-ornithine => N-acetyl-L-glutamate + ornithine | mitochondrion | 2.3.1.1, 2.3.1.35 | ARG7 | -
valine transaminase, mitochondiral | 2-oxoglutarate + L-valine <=> 3-methyl-2-oxobutanoate + L-glutamate | mitochondrion | 2.6.1.42 | BAT1 | -
2-isopropylmalate synthase | 3-methyl-2-oxobutanoate + acetyl-CoA + H2O => 2-isopropylmalate + CoA + H+ | mitochondrion | 2.3.3.13 | LEU4 | -
homocitrate synthase | 2-oxoglutarate + acetyl-CoA + H2O => CoA + H+ + homocitrate | mitochondrion | 2.3.3.14 | LYS21 | -
2-methylcitrate dehydratase | homocitrate <=> but-1-ene-1,2,4-tricarboxylic acid + H2O | mitochondrion | 4.2.1.36 | LYS4 | -
homoacontinate hydratase | but-1-ene-1,2,4-tricarboxylic acid + H2O <=> homoisocitrate | mitochondrion | 4.2.1.36 | ACO2 or LYS4 | -
homoisocitrate dehydrogenase | homoisocitrate + NAD => 2-oxoadipic acid + CO2 + H+ + NADH | mitochondrion | 1.1.1.87 | LYS12 | -
2-aceto-2-hydroxybutanoate synthase | 2-oxobutanoate + H+ + pyruvate => (S)-2-acetyl-2-hydroxybutanoate + CO2 | mitochondrion | 2.2.1.6 | (ILV6 and ILV2) or ILV2 | -
ketol-acid reductoisomerase (2-aceto-2-hydroxybutanoate) | (S)-2-acetyl-2-hydroxybutanoate + H+ + NADPH => (2R,3R)-2,3-dihydroxy-3-methylpentanoate + NADP(+) | mitochondrion | 1.1.1.86 | ILV5 | -
dihydroxy-acid dehydratase (2,3-dihydroxy-3-methylpentanoate) | (2R,3R)-2,3-dihydroxy-3-methylpentanoate => (S)-3-methyl-2-oxopentanoate + H2O | mitochondrion | 4.2.1.9 | ILV3 | -
acetolactate synthase | H+ + 2 pyruvate => 2-acetyllactic acid + CO2 | mitochondrion | 2.2.1.6 | (ILV6 and ILV2) or ILV2 | -
acetohydroxy acid isomeroreductase | 2-acetyllactic acid + H+ + NADPH => (R)-2,3-dihydroxy-3-methylbutanoate + NADP(+) | mitochondrion | 1.1.1.86 | ILV5 | -
dihydroxy-acid dehydratase (2,3-dihydroxy-3-methylbutanoate) | (R)-2,3-dihydroxy-3-methylbutanoate => 3-methyl-2-oxobutanoate + H2O | mitochondrion | 4.2.1.9 | ILV3 | -
3-isopropylmalate dehydratase | (2R,3S)-3-isopropylmalate <=> 2-isopropylmaleic acid + H2O | cytoplasm | 4.2.1.33 | LEU1 or yHMPu5000034952_Citeromyces_siamensis@Seq_6028 | -
2-isopropylmalate hydratase | 2-isopropylmaleic acid + H2O <=> 2-isopropylmalate | cytoplasm | 4.2.1.33 | LEU1 | -
3-isopropylmalate dehydrogenase | (2R,3S)-3-isopropylmalate + NAD => (2S)-2-isopropyl-3-oxosuccinate + H+ + NADH | cytoplasm | 1.1.1.85 | LEU2 | -
2-oxo-4-methyl-3-carboxypentanoate decarboxylation | (2S)-2-isopropyl-3-oxosuccinate + H+ => 4-methyl-2-oxopentanoate + CO2 | cytoplasm | 2.6.1.42 | BAT1 | -
leucine transaminase | 2-oxoglutarate + L-leucine <=> 4-methyl-2-oxopentanoate + L-glutamate | cytoplasm | 2.6.1.42 | BAT1 | -
2-aminoadipate transaminase | 2-oxoadipic acid + L-glutamate <=> 2-oxoglutarate + L-2-aminoadipate | cytoplasm | 2.6.1.39, 2.6.1.57, 2.6.1.7 | YER152C or ARO8 or BNA3 | -
aspartate transaminase | 2-oxoglutarate + L-aspartate <=> L-glutamate + oxaloacetate | cytoplasm | 2.6.1.1 | AAT2 or yHMPu5000034594_Starmera_quercuum@Seq_2191 or Xylona_heveae@Seq_4067 or AAT1 or yHMPu5000035261_Candida_ponderosae@Seq_4094 | -
glutamate 5-kinase | ATP + L-glutamate => ADP + L-gamma-glutamyl phosphate | cytoplasm | 2.7.2.11 | PRO1 | -
glutamate-5-semialdehyde dehydrogenase | H+ + L-gamma-glutamyl phosphate + NADPH => L-glutamic 5-semialdehyde + NADP(+) + phosphate | cytoplasm | 1.2.1.41 | PRO2 | -
isocitrate dehydrogenase (NADP) | isocitrate + NADP(+) => 2-oxoglutarate + CO2 + NADPH | cytoplasm | 1.1.1.42 | IDP1 | -
glutamate synthase (NADH2) | 2-oxoglutarate + H+ + L-glutamine + NADH => 2 L-glutamate + NAD | cytoplasm | 1.4.1.14 | GLT1 | -
glutamine synthetase | ammonium + ATP + L-glutamate => ADP + H+ + L-glutamine + phosphate | cytoplasm | 6.3.1.2 | GLN1 | -
anthranilate synthase | chorismate + L-glutamine => anthranilate + H+ + L-glutamate + pyruvate | cytoplasm | 4.1.3.27 | TRP2 and TRP3 | -
anthranilate phosphoribosyltransferase | anthranilate + PRPP => diphosphate + N-(5-phospho-beta-D-ribosyl)anthranilate | cytoplasm | 2.4.2.18 | TRP4 | -
phosphoribosylanthranilate isomerase | N-(5-phospho-beta-D-ribosyl)anthranilate => 1-(2-carboxyphenylamino)-1-deoxy-D-ribulose 5-phosphate | cytoplasm | 5.3.1.24 | TRP1 | -
indole-3-glycerol-phosphate synthase | 1-(2-carboxyphenylamino)-1-deoxy-D-ribulose 5-phosphate + H+ => 1-C-(indol-3-yl)glycerol 3-phosphate + CO2 + H2O | cytoplasm | 4.1.1.48, 4.1.3.27 | TRP3 | -
tryptophan synthase (indoleglycerol phosphate) | 1-C-(indol-3-yl)glycerol 3-phosphate + L-serine => glyceraldehyde 3-phosphate + H2O + L-tryptophan | cytoplasm | 4.2.1.20 | TRP5 | -
fructose-bisphosphate aldolase | D-fructose 1,6-bisphosphate <=> dihydroxyacetone phosphate + glyceraldehyde 3-phosphate | cytoplasm | 4.1.2.13 | FBA1 | -
D-fructose 1-phosphate D-glyceraldehyde-3-phosphate-lyase | D-fructose 1-phosphate <=> D-glyceraldehyde + dihydroxyacetone phosphate | cytoplasm | 4.1.2.13 | FBA1 | -
sedoheptulose 1,7-bisphosphate D-glyceraldehyde-3-phosphate-lyase | sedoheptulose 1,7-bisphosphate <=> D-erythrose 4-phosphate + dihydroxyacetone phosphate | cytoplasm | 4.1.2.13 | FBA1 | -
3-deoxy-D-arabino-heptulosonate 7-phosphate synthetase | D-erythrose 4-phosphate + H2O + phosphoenolpyruvate => 7-phospho-2-dehydro-3-deoxy-D-arabino-heptonic acid + phosphate | cytoplasm | 2.5.1.54 | ARO4 or ARO3 | -
3-dehydroquinate synthase | 7-phospho-2-dehydro-3-deoxy-D-arabino-heptonic acid => 3-dehydroquinate + phosphate | cytoplasm | 1.1.1.25, 2.5.1.19, 2.7.1.71, 4.2.1.10, 4.2.3.4 | ARO1 | -
3-dehydroquinate dehydratase | 3-dehydroquinate => 3-dehydroshikimate + H2O | cytoplasm | 1.1.1.25, 2.5.1.19, 2.7.1.71, 4.2.1.10, 4.2.3.4 | ARO1 | -
shikimate dehydrogenase | 3-dehydroshikimate + H+ + NADPH => NADP(+) + shikimate | cytoplasm | 1.1.1.25, 2.5.1.19, 2.7.1.71, 4.2.1.10, 4.2.3.4 | ARO1 | -
shikimate kinase | ATP + shikimate => 3-phosphoshikimic acid + ADP + H+ | cytoplasm | 1.1.1.25, 2.5.1.19, 2.7.1.71, 4.2.1.10, 4.2.3.4 | ARO1 | -
3-phosphoshikimate 1-carboxyvinyltransferase | 3-phosphoshikimic acid + phosphoenolpyruvate => 5-O-(1-carboxyvinyl)-3-phosphoshikimic acid + phosphate | cytoplasm | 1.1.1.25, 2.5.1.19, 2.7.1.71, 4.2.1.10, 4.2.3.4 | ARO1 | -
chorismate synthase | 5-O-(1-carboxyvinyl)-3-phosphoshikimic acid => chorismate + phosphate | cytoplasm | 4.2.3.5 | ARO2 | -
chorismate mutase | chorismate => prephenate | cytoplasm | 5.4.99.5 | ARO7 | -
prephenate dehydratase | H+ + prephenate => CO2 + H2O + keto-phenylpyruvate | cytoplasm | 4.2.1.51 | PHA2 | -
phenylalanine transaminase | 2-oxoglutarate + L-phenylalanine <=> keto-phenylpyruvate + L-glutamate | cytoplasm | 2.6.1.39, 2.6.1.57 | ARO8 | -
histidinol-phosphate transaminase | 3-(imidazol-4-yl)-2-oxopropyl dihydrogen phosphate + L-glutamate => 2-oxoglutarate + L-histidinol phosphate | cytoplasm | 2.6.1.9 | HIS5 | -
isoleucine transaminase | 2-oxoglutarate + L-isoleucine <=> (S)-3-methyl-2-oxopentanoate + L-glutamate | cytoplasm | 2.6.1.42 | BAT1 | -
phosphoserine transaminase | 3-phospho-hydroxypyruvate + L-glutamate => 2-oxoglutarate + 3-phospho-serine | cytoplasm | 2.6.1.52 | SER1 | -
L-erythro-4-hydroxyglutamate:2-oxoglutarate aminotransferase | 2-oxoglutarate + erythro-4-hydroxy-L-glutamic acid => 4-hydroxy-2-oxoglutarate + L-glutamate | cytoplasm | 2.6.1.1 | AAT2 | -
saccharopine dehydrogenase (NADP, L-glutamate forming) | H+ + L-allysine + L-glutamate + NADPH => H2O + L-saccharopine + NADP(+) | cytoplasm | 1.5.1.10 | LYS9 | -
saccharopine dehydrogenase (NAD, L-lysine forming) | H2O + L-saccharopine + NAD => 2-oxoglutarate + H+ + L-lysine + NADH | cytoplasm | 1.5.1.7 | LYS1 | -
tryptophan transaminase | 2-oxoglutarate + L-tryptophan => indole-3-pyruvate + L-glutamate | cytoplasm | 2.6.1.39, 2.6.1.57 | ARO8 or Ascoidea_asiatica@Seq_7284 or yHMPu5000034614_Saturnispora_silvae@Seq_1303 or Aspergillus_nidulans@Seq_6797 | -
tyrosine transaminase | 3-(4-hydroxyphenyl)pyruvate + L-glutamate <=> 2-oxoglutarate + L-tyrosine | cytoplasm | 2.6.1.39, 2.6.1.57 | ARO8 | -
valine transaminase | 2-oxoglutarate + L-valine <=> 3-methyl-2-oxobutanoate + L-glutamate | cytoplasm | 2.6.1.42 | BAT1 | -
2-isopropylmalate synthase | 3-methyl-2-oxobutanoate + acetyl-CoA + H2O => 2-isopropylmalate + CoA + H+ | cytoplasm | 2.3.3.13 | LEU4 | -
phosphoserine phosphatase (L-serine) | 3-phospho-serine + H2O => L-serine + phosphate | cytoplasm | 3.1.3.3 | SER2 | -
cystathionine beta-synthase | L-homocysteine + L-serine => H2O + L-cystathionine | cytoplasm | 4.2.1.22 | CYS4 | -
cystathionine b-lyase | H2O + L-cystathionine => ammonium + L-homocysteine + pyruvate | cytoplasm | 4.4.1.8 | IRC7 or STR3 | -
5-methyltetrahydropteroyltriglutamate-homocysteine S-methyltransferase | 5-methyltetrahydropteroyltri-L-glutamic acid + L-homocysteine => L-methionine + tetrahydropteroyltri-L-glutamic acid | cytoplasm | 2.1.1.14 | MET6 | -
methionine adenosyltransferase | ATP + H2O + L-methionine => diphosphate + phosphate + S-adenosyl-L-methionine | cytoplasm | 2.5.1.6 | SAM2 | -
methionine synthase | 5-methyltetrahydrofolate + L-homocysteine => H+ + L-methionine + THF | cytoplasm | 2.1.1.14 | MET6 | -
glycine hydroxymethyltransferase | L-serine + THF <=> 5,10-methylenetetrahydrofolate + H2O + L-glycine | cytoplasm | 2.1.2.1 | SHM1 | -
pyruvate carboxylase | ATP + bicarbonate + pyruvate => ADP + H+ + oxaloacetate + phosphate | cytoplasm | 6.4.1.1 | PYC2 or Metschnikowia_matae@Seq_404 or yHMPu5000034655_Botryozyma_nematodophila@Seq_5483 or Metschnikowia_matae@Seq_1396 or yHMPu5000034950_Citeromyces_hawaiiensis@Seq_359 or yHMPu5000034631_Martiniozyma_abiesophila@Seq_6258 or yHMPu5000035261_Candida_ponderosae@Seq_5303 or yHMPu5000034631_Martiniozyma_abiesophila@Seq_4191 or yHMPu5000034952_Citeromyces_siamensis@Seq_2785 or Metschnikowia_borealis@Seq_2711 or yHMPu5000034673_Blastobotrys_nivea@Seq_6066 | -
cystathionine g-lyase | H2O + L-cystathionine => 2-oxobutanoate + ammonium + L-cysteine | cytoplasm | 4.4.1.1 | CYS3 | -
cystathionine gamma-synthase | L-cysteine + O-acetyl-L-homoserine => acetate + H+ + L-cystathionine | cytoplasm | 2.5.1.48 | YML082W | -
O-succinylhomoserine lyase (L-cysteine) | L-cysteine + O-succinyl-L-homoserine <=> H+ + L-cystathionine + succinate | cytoplasm | 4.4.1.1 | YML082W or CYS3 | -
L-serine deaminase | L-serine => ammonium + pyruvate | cytoplasm | 4.3.1.17, 4.3.1.19 | CHA1 | -
histidinol-phosphatase | H2O + L-histidinol phosphate => L-histidinol + phosphate | cytoplasm | 3.1.3.15 | HIS2 | -
histidinol dehydrogenase | H2O + L-histidinol + 2 NAD => 3 H+ + L-histidine + 2 NADH | cytoplasm | 1.1.1.23, 3.5.4.19, 3.6.1.31 | HIS4 | -
transaldolase | glyceraldehyde 3-phosphate + sedoheptulose 7-phosphate <=> D-erythrose 4-phosphate + D-fructose 6-phosphate | cytoplasm | 2.2.1.2 | TAL1 | -
transketolase 2 | D-erythrose 4-phosphate + D-xylulose 5-phosphate <=> D-fructose 6-phosphate + glyceraldehyde 3-phosphate | cytoplasm | 2.2.1.1 | TKL2 | -
phosphofructokinase | ATP + D-fructose 6-phosphate => ADP + D-fructose 1,6-bisphosphate + H+ | cytoplasm | 2.7.1.11 | PFK1 | -
glyceraldehyde-3-phosphate dehydrogenase | glyceraldehyde 3-phosphate + NAD + phosphate <=> 1,3-bisphospho-D-glycerate + H+ + NADH | cytoplasm | 1.2.1.12 | TDH2 | -
diphosphoglyceromutase | 1,3-bisphospho-D-glycerate <=> 2,3-bisphospho-D-glyceric acid + H+ | cytoplasm | 5.4.2.11 | GPM1 | -
phosphoglycerate kinase | 1,3-bisphospho-D-glycerate + ADP <=> 3-phosphonato-D-glycerate(3-) + ATP | cytoplasm | 2.7.2.3 | PGK1 | -
phosphoglycerate dehydrogenase | 3-phosphonato-D-glycerate(3-) + NAD => 3-phospho-hydroxypyruvate + H+ + NADH | cytoplasm | 1.1.1.399, 1.1.1.95 | SER33 or Metschnikowia_hawaiiensis@Seq_593 or Coccidioides_immitis@Seq_418 or yHAB155_Kazachstania_spencerorum@Seq_2282 or yHMPu5000034952_Citeromyces_siamensis@Seq_2485 or Metschnikowia_hawaiiensis@Seq_5071 or yHMPu5000034625_Pichia_kudriavzevii@Seq_4487 or yHMPu5000035695_Hanseniaspora_pseudoguilliermondii@Seq_2158 or yHMPu5000035274_Wickerhamomyces_alni@Seq_5055 or Metschnikowia_borealis@Seq_1508 or Metschnikowia_borealis@Seq_268 | -
phosphoglycerate mutase | 3-phosphonato-D-glycerate(3-) <=> 2-phospho-D-glyceric acid | cytoplasm | 5.4.2.11 | YOR283W or GPM1 | -
enolase | 2-phospho-D-glyceric acid <=> H2O + phosphoenolpyruvate | cytoplasm | 4.2.1.11 | ERR2 | -
pyruvate kinase | ADP + H+ + phosphoenolpyruvate => ATP + pyruvate | cytoplasm | 2.7.1.40 | PYK2 | -
transketolase 1 | D-xylulose 5-phosphate + ribose-5-phosphate <=> glyceraldehyde 3-phosphate + sedoheptulose 7-phosphate | cytoplasm | 2.2.1.1 | TKL2 | -
triose-phosphate isomerase | dihydroxyacetone phosphate <=> glyceraldehyde 3-phosphate | cytoplasm | 5.3.1.1 | TPI1 | -
phosphofructokinase (s7p) | ATP + sedoheptulose 7-phosphate => ADP + H+ + sedoheptulose 1,7-bisphosphate | cytoplasm | 2.7.1.11 | PFK1 | -
sedoheptulose bisphosphatase | sedoheptulose 1,7-bisphosphate => phosphate + sedoheptulose 7-phosphate | cytoplasm | 3.1.3.37 | SHB17 | -
Imidazole-glycerol-3-phosphate synthase | 5-[(5-phospho-1-deoxy-D-ribulos-1-ylamino)methylideneamino]-1-(5-phospho-D-ribosyl)imidazole-4-carboxamide + L-glutamine => AICAR + D-erythro-1-(imidazol-4-yl)glycerol 3-phosphate + H+ + L-glutamate | cytoplasm | 2.4.2.-, 4.1.3.- | HIS7 | -
imidazoleglycerol-phosphate dehydratase | D-erythro-1-(imidazol-4-yl)glycerol 3-phosphate => 3-(imidazol-4-yl)-2-oxopropyl dihydrogen phosphate + H2O | cytoplasm | 4.2.1.19 | HIS3 | -
L-aminoadipate-semialdehyde dehydrogenase (NADPH) | ATP + H+ + L-2-aminoadipate + NADPH => AMP + diphosphate + L-allysine + NADP(+) | cytoplasm | 1.2.1.31, 1.2.1.95, 2.7.8.7 | LYS2 and LYS5 | -
4-hydroxy-L-threonine synthase | 4-(phosphonooxy)-L-threonine + H2O => 4-hydroxy-L-threonine + phosphate | cytoplasm | 4.2.3.1 | THR4 | -
aspartate kinase | ATP + L-aspartate => 4-phospho-L-aspartate + ADP | cytoplasm | 2.7.2.4 | HOM3 | -
aspartate-semialdehyde dehydrogenase | 4-phospho-L-aspartate + H+ + NADPH => L-aspartate 4-semialdehyde + NADP(+) + phosphate | cytoplasm | 1.2.1.11 | HOM2 | -
homoserine dehydrogenase (NADH) | H+ + L-aspartate 4-semialdehyde + NADH => L-homoserine + NAD | cytoplasm | 1.1.1.3 | HOM6 | -
homoserine kinase | ATP + L-homoserine => ADP + H+ + O-phospho-L-homoserine | cytoplasm | 2.7.1.39 | THR1 | -
threonine synthase | H2O + O-phospho-L-homoserine => L-threonine + phosphate | cytoplasm | 4.2.3.1 | THR4 | -
L-threonine deaminase | L-threonine => 2-oxobutanoate + ammonium | cytoplasm | 4.3.1.17, 4.3.1.19 | CHA1 | -
threonine aldolase | L-threonine => acetaldehyde + L-glycine | cytoplasm | 4.1.2.48 | GLY1 | -
homoserine dehydrogenase (NADP) | H+ + L-aspartate 4-semialdehyde + NADPH => L-homoserine + NADP(+) | cytoplasm | 1.1.1.3 | HOM6 | -
citrate synthase | acetyl-CoA + H2O + oxaloacetate => citrate + CoA + H+ | mitochondrion | 2.3.3.1 | CIT1 or CIT3 | -
citrate to cis-aconitate(3-) | citrate <=> cis-aconitate + H2O | mitochondrion | 4.2.1.3 | ACO2 | -
cis-aconitate(3-) to isocitrate | cis-aconitate + H2O <=> isocitrate | mitochondrion | 4.2.1.3 | ACO2 | -
isocitrate dehydrogenase (NAD+) | isocitrate + NAD => 2-oxoglutarate + CO2 + NADH | mitochondrion | 1.1.1.41 | IDH1 and IDH2 | -
citrate to cis-aconitate(3-), cytoplasmic | citrate <=> cis-aconitate + H2O | cytoplasm | 4.2.1.3 | ACO2 | -
cis-aconitate(3-) to isocitrate | cis-aconitate + H2O <=> isocitrate | cytoplasm | 4.2.1.3 | ACO2 | -
cysteine synthase | hydrogen sulfide + O-acetyl-L-serine => acetate + H+ + L-cysteine | cytoplasm | 2.5.1.47, 2.5.1.49 | MET17 | -
glycine hydroxymethyltransferase | L-serine + THF <=> 5,10-methylenetetrahydrofolate + H2O + L-glycine | mitochondrion | 2.1.2.1 | SHM1 | -
homocitrate synthase | 2-oxoglutarate + acetyl-CoA + H2O => CoA + H+ + homocitrate | nucleus | 2.3.3.14 | LYS21 | -
isocitrate dehydrogenase (NADP+), peroxisomal | isocitrate + NADP(+) => 2-oxoglutarate + CO2 + NADPH | peroxisome | 1.1.1.42 | IDP1 | -
aspartate transaminase | 2-oxoglutarate + L-aspartate <=> L-glutamate + oxaloacetate | peroxisome | 2.6.1.1 | AAT2 | -
tyrosine transaminase | 3-(4-hydroxyphenyl)pyruvate + L-glutamate => 2-oxoglutarate + L-tyrosine | peroxisome | 2.6.1.1 | AAT2 | -
L-erythro-4-hydroxyglutamate:2-oxoglutarate aminotransferase | 2-oxoglutarate + erythro-4-hydroxy-L-glutamic acid => 4-hydroxy-2-oxoglutarate + L-glutamate | peroxisome | 2.6.1.1 | AAT2 | -
citrate synthase, peroxisomal | acetyl-CoA + H2O + oxaloacetate => citrate + CoA + H+ | peroxisome | 2.3.3.16 | CIT1 | -
L-allo-threonine aldolase | L-allothreonine => acetaldehyde + L-glycine | cytoplasm | 4.1.2.48 | GLY1 | -
L-hydroxyproline reductase (NADP) | 1-pyrroline-3-hydroxy-5-carboxylic acid + 2 H+ + NADPH => L-proline + NADP(+) | cytoplasm | 1.5.1.2 | PRO3 | -
L-threonine deaminase | L-threonine => 2-oxobutanoate + ammonium | mitochondrion | 4.3.1.19 | ILV1 | -
O-acetylhomoserine (thiol)-lyase | methanethiol + O-acetyl-L-homoserine => acetate + H+ + L-methionine | cytoplasm | 2.5.1.47, 2.5.1.49 | MET17 | -
O-acetylhomoserine (thiol)-lyase | hydrogen sulfide + O-acetyl-L-homoserine => acetate + H+ + L-homocysteine | cytoplasm | 2.5.1.47, 2.5.1.49 | MET17 | -
pyrroline-5-carboxylate reductase | 1-pyrroline-5-carboxylate + 2 H+ + NADPH => L-proline + NADP(+) | cytoplasm | 1.5.1.2 | PRO3 | -
ribose-5-phosphate isomerase | D-ribulose 5-phosphate <=> ribose-5-phosphate | cytoplasm | 5.3.1.6 | RKI1 | -
phosphoribosylpyrophosphate synthetase | ATP + ribose-5-phosphate => AMP + H+ + PRPP | cytoplasm | 2.7.6.1 | (PRS1 and PRS4) or (PRS1 and PRS3) or (PRS4 and PRS5) | -
ATP phosphoribosyltransferase | ATP + PRPP => 5-phosphoribosyl-ATP + diphosphate | cytoplasm | 2.4.2.17 | HIS1 | -
phosphoribosyl-ATP pyrophosphatase | 5-phosphoribosyl-ATP + H2O => 1-(5-phosphoribosyl)-5'-AMP + diphosphate + H+ | cytoplasm | 1.1.1.23, 3.5.4.19, 3.6.1.31 | HIS4 | -
phosphoribosyl-AMP cyclohydrolase | 1-(5-phosphoribosyl)-5'-AMP + H2O => 1-(5-phospho-D-ribosyl)-5-[(5-phospho-D-ribosylamino)methylideneamino]imidazole-4-carboxamide | cytoplasm | 1.1.1.23, 3.5.4.19, 3.6.1.31 | HIS4 | -
1-(5-phosphoribosyl)-5-[(5-phosphoribosylamino)methylideneamino)imidazole-4-carboxamide isomerase | 1-(5-phospho-D-ribosyl)-5-[(5-phospho-D-ribosylamino)methylideneamino]imidazole-4-carboxamide => 5-[(5-phospho-1-deoxy-D-ribulos-1-ylamino)methylideneamino]-1-(5-phospho-D-ribosyl)imidazole-4-carboxamide | cytoplasm | 5.3.1.16 | HIS6 | -
ribulose 5-phosphate 3-epimerase | D-ribulose 5-phosphate <=> D-xylulose 5-phosphate | cytoplasm | 5.1.3.1 | RPE1 | -
arginase | H2O + L-arginine => ornithine + urea | cytoplasm | 3.5.3.1 | CAR1 | -
ornithine carbamoyltransferase | carbamoyl phosphate + ornithine => H+ + L-citrulline + phosphate | cytoplasm | 2.1.3.3 | ARG3 | -
argininosuccinate synthase | ATP + L-aspartate + L-citrulline <=> (N(omega)-L-arginino)succinic acid + AMP + diphosphate + H+ | cytoplasm | 6.3.4.5 | ARG1 | -
argininosuccinate lyase | (N(omega)-L-arginino)succinic acid <=> fumarate + L-arginine | cytoplasm | 4.3.2.1 | DED81 | -

Genes: HIS6, ILV6, ILV2, YER152C, ARO8, BNA3, ARO3, ARO4, LEU1, LEU4, LYS4, CIT3, BAT1, ARO1, yHMPu5000034952_Citeromyces_siamensis@Seq_6028, LEU2, THR4, MET6, ILV5, ARG56, ARG8, TRP4, TRP2, TRP3, CAR1, DED81, ARG1, HOM3, AAT2, yHMPu5000034594_Starmera_quercuum@Seq_2191, Xylona_heveae@Seq_4067, AAT1, yHMPu5000035261_Candida_ponderosae@Seq_4094, HOM2, HIS1, ARO7, ARO2, ACO2, CIT1, IRC7, STR3, CYS4, CYS3, YML082W, MET17, FBA1, ILV3, GPM1, ERR2, PRO1, GLT1, PRO2, GLN1, TDH2, SHM1, HIS4, HIS2, HIS5, LYS21, LYS12, HOM6, THR1, HIS7, HIS3, IDH1, IDH2, IDP1, ALT1, GLY1, LYS2, LYS5, PRO3, CHA1, ILV1, SAM2, ARG2, ARG7, ARG3, PFK1, SER33, Metschnikowia_hawaiiensis@Seq_593, Coccidioides_immitis@Seq_418, yHAB155_Kazachstania_spencerorum@Seq_2282, yHMPu5000034952_Citeromyces_siamensis@Seq_2485, Metschnikowia_hawaiiensis@Seq_5071, yHMPu5000034625_Pichia_kudriavzevii@Seq_4487, yHMPu5000035695_Hanseniaspora_pseudoguilliermondii@Seq_2158, yHMPu5000035274_Wickerhamomyces_alni@Seq_5055, Metschnikowia_borealis@Seq_1508, Metschnikowia_borealis@Seq_268, PGK1, YOR283W, TRP1, PRS1, PRS4, PRS3, PRS5, SER2, SER1, PHA2, PYC2, Metschnikowia_matae@Seq_404, yHMPu5000034655_Botryozyma_nematodophila@Seq_5483, Metschnikowia_matae@Seq_1396, yHMPu5000034950_Citeromyces_hawaiiensis@Seq_359, yHMPu5000034631_Martiniozyma_abiesophila@Seq_6258, yHMPu5000035261_Candida_ponderosae@Seq_5303, yHMPu5000034631_Martiniozyma_abiesophila@Seq_4191, yHMPu5000034952_Citeromyces_siamensis@Seq_2785, Metschnikowia_borealis@Seq_2711, yHMPu5000034673_Blastobotrys_nivea@Seq_6066, PYK2, RKI1, RPE1, LYS1, LYS9, TAL1, TKL2, TPI1, TRP5, Ascoidea_asiatica@Seq_7284, yHMPu5000034614_Saturnispora_silvae@Seq_1303, Aspergillus_nidulans@Seq_6797, SHB17